Organism: Mus musculus (translated from human by orthology)

Regulation collected from pathway and interaction resources:
Akt1 (RAC-alpha serine/threonine-protein kinase) activates [this gene product] [PhosphoSite, SIGNOR, iPTMnet; PMID 31406245]
Map3k3 (Mitogen-activated protein kinase kinase kinase 3) acts on [this gene product] [PhosphoPoint, SPIKE; PMID 17145710]
Hif1a (Hypoxia-inducible factor 1-alpha) regulates transcription of [this gene product] [HTRIdb; PMID 19828020]
Stat5a (Signal transducer and activator of transcription 5A) induces transcription of [this gene product] [ReMap, TFactS, DoRothEA confidence A; PMID 15528381]

Target: Lonp1
Identifier: Q8CGK3
Protein name: Lon protease homolog, mitochondrial